Peptide metabolism in Acetanaerobacterium elongatum CGMCC 1 5012
Subsystem of AGORA2 Acetanaerobacterium elongatum CGMCC 1 5012, a genome-scale metabolic model of Acetanaerobacterium elongatum CGMCC 1 5012, version 2.01. It holds 18 reactions and 4 genes.

1. Hydrolysis of L-alanyl-L-aspartate (ALAASP1c), EC 3.4.11.23
   L-alanyl-L-aspartate + H2O <=> L-alanine + L-aspartate  (cytosol)
   Genes: BLR50_RS04070 or (BLR50_RS10585 or BLR50_RS08850) or BLR50_RS06930
   MetaNetX MNXR63966

2. Hydrolysis of L-alanyl-L-glutamine (ALAGLN1c), EC 3.4.11.23
   L-alanyl-L-glutamine + H2O <=> L-alanine + L-glutamine  (cytosol)
   Genes: BLR50_RS04070 or (BLR50_RS10585 or BLR50_RS08850) or BLR50_RS06930
   MetaNetX MNXR63967

3. Hydrolysis of L-alanyl-L-glutamate (ALAGLU1c), EC 3.4.11.23
   L-alanyl-L-glutamate + H2O <=> L-alanine + L-glutamate  (cytosol)
   Genes: BLR50_RS04070 or (BLR50_RS08850 or BLR50_RS10585) or BLR50_RS06930
   MetaNetX MNXR46338

4. Hydrolysis of L-alanylglycine (ALAGLY1c), EC 3.4.11.23
   L-alanylglycine + H2O <=> L-alanine + Glycine  (cytosol)
   Genes: BLR50_RS04070 or (BLR50_RS08850 or BLR50_RS10585) or BLR50_RS06930
   MetaNetX MNXR63968

5. Hydrolysis of L-alanyl-L-histidine (ALAHIS1c), EC 3.4.11.23
   L-alanyl-L-histidine + H2O <=> L-alanine + L-histidine  (cytosol)
   Genes: BLR50_RS04070 or (BLR50_RS08850 or BLR50_RS10585) or BLR50_RS06930
   MetaNetX MNXR63969

6. Hydrolysis of L-alanyl-L-leucine (ALALEU1c), EC 3.4.11.23
   L-alanyl-L-leucine + H2O <=> L-alanine + L-leucine  (cytosol)
   Genes: BLR50_RS04070 or (BLR50_RS10585 or BLR50_RS08850) or BLR50_RS06930
   MetaNetX MNXR14387

7. Hydrolysis of L-alanyl-L-threonine (ALATHR1c), EC 3.4.11.23
   L-alanyl-L-threonine + H2O <=> L-alanine + L-threonine  (cytosol)
   Genes: BLR50_RS04070 or (BLR50_RS10585 or BLR50_RS08850) or BLR50_RS06930
   MetaNetX MNXR80879

8. Hydrolysis of L-methionyl-L-alanine (METALA1c), EC 3.4.11.23
   H2O + L-methionyl-L-alanine <=> L-alanine + L-methionine  (cytosol)
   Genes: BLR50_RS04070 or (BLR50_RS08850 or BLR50_RS10585) or BLR50_RS06930
   MetaNetX MNXR80876

9. Hydrolysis of Glycyl-L-methionine (GLYMET1c), EC 3.4.11.23
   Glycyl-L-methionine + H2O <=> Glycine + L-methionine  (cytosol)
   Genes: BLR50_RS04070 or (BLR50_RS08850 or BLR50_RS10585) or BLR50_RS06930
   MetaNetX MNXR63965

10. Hydrolysis of Glycyl-L-asparagine (GLYASN1c), EC 3.4.11.23
   Glycyl-L-asparagine + H2O <=> L-asparagine + Glycine  (cytosol)
   Genes: BLR50_RS04070 or (BLR50_RS08850 or BLR50_RS10585) or BLR50_RS06930
   MetaNetX MNXR63971

11. Hydrolysis of Glycyl-L-aspartate (GLYASP1c), EC 3.4.11.23
   Glycyl-L-aspartate + H2O <=> L-aspartate + Glycine  (cytosol)
   Genes: BLR50_RS04070 or (BLR50_RS10585 or BLR50_RS08850) or BLR50_RS06930
   MetaNetX MNXR63975

12. Hydrolysis of Glycyl-L-glutamine (GLYGLN1c), EC 3.4.11.23
   Glycyl-L-glutamine + H2O <=> L-glutamine + Glycine  (cytosol)
   Genes: BLR50_RS04070 or (BLR50_RS08850 or BLR50_RS10585) or BLR50_RS06930
   MetaNetX MNXR63972

13. Hydrolysis of Glycyl-L-glutamate (GLYGLU1c), EC 3.4.11.23
   Glycyl-L-glutamate + H2O <=> L-glutamate + Glycine  (cytosol)
   Genes: BLR50_RS04070 or (BLR50_RS10585 or BLR50_RS08850) or BLR50_RS06930
   MetaNetX MNXR63973

14. Hydrolysis of Glycylleucine (GLYLEUHYDROc), EC 3.4.11.2
   Glycylleucine + H2O <=> Glycine + L-leucine  (cytosol)
   Genes: BLR50_RS04070 or (BLR50_RS08850 or BLR50_RS10585) or BLR50_RS06930
   MetaNetX MNXR100349

15. Hydrolysis of Glycylphenylalanine (GLYPHEHYc), EC 3.4.11.2
   Glycylphenylalanine + H2O <=> Glycine + L-phenylalanine  (cytosol)
   Genes: BLR50_RS04070 or (BLR50_RS08850 or BLR50_RS10585) or BLR50_RS06930
   MetaNetX MNXR100357

16. Hydrolysis of Prolylglycine (GLYPROPRO1c), EC 3.4.13.18
   Glycylproline + H2O <=> Glycine + L-proline  (cytosol)
   Genes: BLR50_RS04070 or (BLR50_RS08850 or BLR50_RS10585) or BLR50_RS06930
   MetaNetX MNXR100360

17. Hydrolysis of Glycyl-L-tyrosine (GLYTYR1c), EC 3.4.11.23
   Glycyl-L-tyrosine + H2O <=> Glycine + L-tyrosine  (cytosol)
   Genes: BLR50_RS04070 or (BLR50_RS08850 or BLR50_RS10585) or BLR50_RS06930
   MetaNetX MNXR29607

18. Gly-Cys aminopeptidase (AMPTASEGC)
   Gly-Cys + H2O => L-cysteine + Glycine  (cytosol)
   Genes: BLR50_RS04070 or (BLR50_RS08850 or BLR50_RS10585) or BLR50_RS06930
   MetaNetX MNXR29604

Genes: BLR50_RS04070, BLR50_RS10585, BLR50_RS08850, BLR50_RS06930